Pathway: C5-Branched dibasic acid metabolism - Acidobacterium capsulatum
KEGG pathway aca00660
Organism: Acidobacterium capsulatum (Prokaryotes > Bacteria > Acidobacteriota > Acidobacterium)
Projected from a reference pathway through KEGG orthologs, so not all of it need apply to this organism.
Class: Metabolism > Carbohydrate metabolism

Isoleucine biosynthesis, pyruvate => 2-oxobutanoate (module M00535, partly present):
Step 1: Pyruvate => (R)-2-Methylmalate. Reaction R07399. No gene is listed for this step.
Step 2: (R)-2-Methylmalate <=> 2-Methylmaleate. (R)-2-Methylmalate <=> 2-Methylmaleate + H2O (R03896, EC 4.2.1.35). Catalysed by 3-isopropylmalate/(R)-2-methylmalate dehydratase large subunit: leuC (ACP_3469); 3-isopropylmalate/(R)-2-methylmalate dehydratase small subunit: leuD (ACP_3468).
Step 3: 2-Methylmaleate <=> D-erythro-3-Methylmalate. 2-Methylmaleate + H2O <=> D-erythro-3-Methylmalate (R03898, EC 4.2.1.35). Catalysed by 3-isopropylmalate/(R)-2-methylmalate dehydratase large subunit: leuC; 3-isopropylmalate/(R)-2-methylmalate dehydratase small subunit: leuD.
Step 4: D-erythro-3-Methylmalate <=> 2-Oxobutanoate. 2-Oxobutanoate + CO2 + NADH + H+ <=> D-erythro-3-Methylmalate + NAD+ (R00994, EC 1.1.1.85). Catalysed by 3-isopropylmalate dehydrogenase: leuB (ACP_3470).

Further reactions:
- Pyruvate => (S)-2-Acetolactate. (S)-2-Acetolactate + CO2 <=> 2 Pyruvate (R00226, EC 2.2.1.6). Catalysed by acetolactate synthase I/II/III large subunit: ivlB1 (ACP_0577), ivlB2 (ACP_3466); acetolactate synthase I/III small subunit: ilvN (ACP_3465).
- Itaconate <=> Itaconyl-CoA. ATP + Itaconate + CoA <=> ADP + Orthophosphate + Itaconyl-CoA (R02404, EC 6.2.1.5). Catalysed by succinyl-CoA synthetase alpha subunit: sucD (ACP_2614); succinyl-CoA synthetase beta subunit: ACP_2612.
